Pyrroloquinoline quinone biosynthesis in Aquariibacter albus

Class: Cofactor biosynthesis. Proteins placed by automatic annotation (unreviewed entries).

Member: pyrroloquinoline-quinone synthase (EC 1.3.3.11). Genes: pqqC (H4F90_06355, A0A839HGW6)
  6-(2-amino-2-carboxyethyl)-7,8-dioxo-1,2,3,4,7,8-hexahydroquinoline-2,4-dicarboxylate + 3 O2 = pyrroloquinoline quinone + 2 H2O2 + 2 H2O + H(+) [RHEA:10692]
Member: PqqA peptide cyclase (EC 1.21.98.4). Genes: pqqE (H4F90_06365, A0A839HQM0)
  [PQQ precursor protein] + S-adenosyl-L-methionine = E-Y cross-linked-[PQQ precursor protein] + 5'-deoxyadenosine + L-methionine + H(+) [RHEA:56836]
Other members. Genes: pqqA (H4F90_04340, A0A839HIB9), pqqB (H4F90_06350, A0A839HJ71), pqqD (H4F90_06360, A0A839HPT3), pqqA (H4F90_13120, A0A839HTV0)
